# Protein homeostasis > ubiquitin-proteasome system > 26S proteasome > 19S regulatory particle > non-ATPase components > regulatory component RPN8

Organism: Asparagus officinalis
Source: MapMan bin assignment (PLAZA 5.0)

Genes assigned to this bin (2):
- evm.TU.AsparagusV1_08.3635.V1.1
- evm.TU.AsparagusV1_02.29.V1.1

Identifier: 19.2.5.2.2.7
Parent bin: Protein homeostasis > ubiquitin-proteasome system > 26S proteasome > 19S regulatory particle > non-ATPase components
